MapMan bin: Solute transport > channels
Species: Phyllostachys edulis
Database: MapMan bin assignment (PLAZA 5.0)
Identifier: 24.3
Parent bin: Solute transport
Child terms with annotated genes: Solute transport > channels > MIP family (59); Solute transport > channels > anion channel (SLAC) (16); Solute transport > channels > anion channel (QUAC/ALMT) (18); Solute transport > channels > copper cation channel (COPT) (6); Solute transport > channels > magnesium cation transporter (MMgT) (1); Solute transport > channels > calcium-dependent anion channel (Ca-ClC) (2); Solute transport > channels > MCU calcium uniporter complex (17); Solute transport > channels > fluoride anion export channel (FEX) (4); Solute transport > channels > mechanosensitive ion channel (Piezo) (1); Solute transport > channels > VIC superfamily (56); Solute transport > channels > CorA family (32); Solute transport > channels > AMT family (14); Solute transport > channels > mechanosensitive ion channel (MSL) (9); Solute transport > channels > mechanosensitive cation channel (MCA) (2); Solute transport > channels > calcium-permeable channel (OSCA) (19); Solute transport > channels > chloride anion channel (VCCN) (2); Solute transport > channels > ligand-gated cation channel (GLR) (40)

Solute transport > channels > MIP family (59):
- PH02Gene42825
- PH02Gene28539
- PH02Gene21619
- PH02Gene42685
- PH02Gene42578
- PH02Gene33634
- PH02Gene10020
- PH02Gene01970
- PH02Gene21937
- PH02Gene24267
- PH02Gene26640
- PH02Gene01047
- PH02Gene08234
- PH02Gene26718
- PH02Gene30963
- PH02Gene31944
- PH02Gene44225
- PH02Gene00514
- PH02Gene33633
- PH02Gene20677
- PH02Gene45743
- PH02Gene50208
- PH02Gene11024
- PH02Gene19102
- PH02Gene19723
- PH02Gene42577
- PH02Gene23321
- PH02Gene49451
- PH02Gene43726
- PH02Gene19725
- PH02Gene11629
- PH02Gene14831
- PH02Gene21395
- PH02Gene19098
- PH02Gene26386
- PH02Gene43404
- PH02Gene10399
- PH02Gene16291
- PH02Gene43909
- PH02Gene10856
- PH02Gene10854
- PH02Gene18960
- PH02Gene08436
- PH02Gene10858
- PH02Gene12576
- PH02Gene18102
- PH02Gene22712
- PH02Gene40446
- PH02Gene06447
- PH02Gene12578
- PH02Gene34465
- PH02Gene48584
- PH02Gene01971
- PH02Gene05090
- PH02Gene23123
- PH02Gene03621
- PH02Gene42050
- PH02Gene26641
- PH02Gene10903

Solute transport > channels > anion channel (SLAC) (16):
PH02Gene10869 PH02Gene35134 PH02Gene48421 PH02Gene20553 PH02Gene01933 PH02Gene06334 PH02Gene45054 PH02Gene00592 PH02Gene25481 PH02Gene08796 PH02Gene20948 PH02Gene51470 PH02Gene06335 PH02Gene22907 PH02Gene41494 PH02Gene22131

Solute transport > channels > anion channel (QUAC/ALMT) (18):
PH02Gene39908, PH02Gene42059, PH02Gene01508, PH02Gene34604, PH02Gene03316, PH02Gene28162, PH02Gene08118, PH02Gene20877, PH02Gene03315, PH02Gene00558, PH02Gene01509, PH02Gene35054, PH02Gene39708, PH02Gene05309, PH02Gene32771, PH02Gene07666, PH02Gene33945, PH02Gene01889

Solute transport > channels > copper cation channel (COPT) (6):
- PH02Gene30347
- PH02Gene03046
- PH02Gene07673
- PH02Gene15314
- PH02Gene43492
- PH02Gene41245

Solute transport > channels > magnesium cation transporter (MMgT) (1):
- PH02Gene12350

Solute transport > channels > calcium-dependent anion channel (Ca-ClC) (2):
PH02Gene26134, PH02Gene06517

Solute transport > channels > MCU calcium uniporter complex (17):
PH02Gene01537 PH02Gene01546 PH02Gene03720 PH02Gene04465 PH02Gene06638 PH02Gene08780 PH02Gene09441 PH02Gene11091 PH02Gene17547 PH02Gene19163 PH02Gene19532 PH02Gene22103 PH02Gene24463 PH02Gene27735 PH02Gene31308 PH02Gene36690 PH02Gene47853

Solute transport > channels > fluoride anion export channel (FEX) (4):
- PH02Gene12285
- PH02Gene12470
- PH02Gene23263
- PH02Gene02866

Solute transport > channels > mechanosensitive ion channel (Piezo) (1):
PH02Gene15249

Solute transport > channels > VIC superfamily (56):
- PH02Gene26680
- PH02Gene42322
- PH02Gene42196
- PH02Gene38722
- PH02Gene31681
- PH02Gene11168
- PH02Gene03770
- PH02Gene12172
- PH02Gene26417
- PH02Gene17574
- PH02Gene11167
- PH02Gene41826
- PH02Gene39662
- PH02Gene05259
- PH02Gene30254
- PH02Gene42604
- PH02Gene35583
- PH02Gene34637
- PH02Gene21238
- PH02Gene42894
- PH02Gene45925
- PH02Gene26684
- PH02Gene29711
- PH02Gene21711
- PH02Gene08352
- PH02Gene30512
- PH02Gene00500
- PH02Gene42200
- PH02Gene47278
- PH02Gene14217
- PH02Gene45563
- PH02Gene27430
- PH02Gene02602
- PH02Gene30982
- PH02Gene50592
- PH02Gene22311
- PH02Gene10500
- PH02Gene40022
- PH02Gene42814
- PH02Gene47365
- PH02Gene47042
- PH02Gene09219
- PH02Gene16268
- PH02Gene42054
- PH02Gene24966
- PH02Gene46023
- PH02Gene28384
- PH02Gene05037
- PH02Gene21677
- PH02Gene26685
- PH02Gene09173
- PH02Gene07319
- PH02Gene48045
- PH02Gene02678
- PH02Gene09304
- PH02Gene32359

Solute transport > channels > CorA family (32):
- PH02Gene02203
- PH02Gene02991
- PH02Gene06649
- PH02Gene06650
- PH02Gene06653
- PH02Gene09431
- PH02Gene10120
- PH02Gene10145
- PH02Gene11953
- PH02Gene12208
- PH02Gene13594
- PH02Gene14058
- PH02Gene15327
- PH02Gene15452
- PH02Gene20155
- PH02Gene22316
- PH02Gene22435
- PH02Gene24451
- PH02Gene27980
- PH02Gene27982
- PH02Gene27996
- PH02Gene31838
- PH02Gene31873
- PH02Gene35810
- PH02Gene36174
- PH02Gene37960
- PH02Gene38502
- PH02Gene38759
- PH02Gene38887
- PH02Gene45539
- PH02Gene47192
- PH02Gene47656

Solute transport > channels > AMT family (14):
- PH02Gene03104
- PH02Gene08331
- PH02Gene08835
- PH02Gene14098
- PH02Gene18675
- PH02Gene19236
- PH02Gene20165
- PH02Gene22305
- PH02Gene23841
- PH02Gene30663
- PH02Gene31025
- PH02Gene34462
- PH02Gene34530
- PH02Gene46846

Solute transport > channels > mechanosensitive ion channel (MSL) (9):
PH02Gene00519, PH02Gene00608, PH02Gene01536, PH02Gene02615, PH02Gene33005, PH02Gene36023, PH02Gene39285, PH02Gene44120, PH02Gene46057

Solute transport > channels > mechanosensitive cation channel (MCA) (2):
PH02Gene03579, PH02Gene28561

Solute transport > channels > calcium-permeable channel (OSCA) (19):
PH02Gene03957, PH02Gene08270, PH02Gene09632, PH02Gene11541, PH02Gene12443, PH02Gene15904, PH02Gene18012, PH02Gene23169, PH02Gene24336, PH02Gene26383, PH02Gene26723, PH02Gene27363, PH02Gene28696, PH02Gene30225, PH02Gene32177, PH02Gene34948, PH02Gene37704, PH02Gene38883, PH02Gene50792

Solute transport > channels > chloride anion channel (VCCN) (2):
- PH02Gene41585
- PH02Gene17300

Solute transport > channels > ligand-gated cation channel (GLR) (40):
PH02Gene43577, PH02Gene09966, PH02Gene46996, PH02Gene37605, PH02Gene19002, PH02Gene21615, PH02Gene18998, PH02Gene11170, PH02Gene02675, PH02Gene31139, PH02Gene05643, PH02Gene19001, PH02Gene50240, PH02Gene44819, PH02Gene43580, PH02Gene09968, PH02Gene10964, PH02Gene50875, PH02Gene02319, PH02Gene11178, PH02Gene02676, PH02Gene47161, PH02Gene27137, PH02Gene03168, PH02Gene33453,
PH02Gene11174, PH02Gene42646, PH02Gene29449, PH02Gene09974, PH02Gene43579, PH02Gene00638, PH02Gene09969, PH02Gene49480, PH02Gene21247, PH02Gene18999, PH02Gene09971, PH02Gene43581, PH02Gene19456, PH02Gene32950, PH02Gene19066
